EMBL GEMs Azoarcus olearius DQS4: Phosphate and sulfur
Organism: Azoarcus olearius DQS4
7 reactions and 1 gene.
The model file names no subsystems; reactions are grouped by the subsystem or pathway that their identifiers have in BiGG, VMH, KEGG or MetaCyc, so a group may be only a fragment of its pathway.

1. FMN dependent monooxygenase  ethanesulfonate
   O2 + Ethanesulfonate + Flavin mononucleotide reduced -> Acetaldehyde + FMN + H+ + H2O + Sulfite  (cytosol)
   Genes: WP_065340679.1

2. FmnRD dependent monooxygenase  methanesulfonate
   Methanesulfonate + O2 + Flavin mononucleotide reduced -> Formaldehyde + FMN + H+ + H2O + Sulfite  (cytosol)
   Genes: WP_065340679.1

3. FMN dependent monooxygenase  butanesulfonate
   O2 + Butanesulfonate + Flavin mononucleotide reduced -> Butanal + FMN + H+ + H2O + Sulfite  (cytosol)
   Genes: WP_065340679.1

4. FMN dependent monooxygenase  hexanesulfonate
   O2 + Flavin mononucleotide reduced + Hexanesulfonate -> FMN + H+ + H2O + Sulfite + Hexanal  (cytosol)
   Genes: WP_065340679.1

5. FMN dependent monooxygenase  taurine
   O2 + Taurine + Flavin mononucleotide reduced -> FMN + H+ + H2O + Sulfite + Aminoacetaldehyde  (cytosol)
   Genes: WP_065340679.1

6. FMN dependent monooxygenase  sulfoacetate
   O2 + Flavin mononucleotide reduced + Sulfoacetate -> FMN + Glyoxylate + H+ + H2O + Sulfite  (cytosol)
   Genes: WP_065340679.1

7. FMN dependent monooxygenase  isethionate
   O2 + Flavin mononucleotide reduced + Isethionate -> FMN + Glycolaldehyde + H+ + H2O + Sulfite  (cytosol)
   Genes: WP_065340679.1